Oxidative Phosphorylation in Pseudoalteromonas ruthenica CP76
Subsystem of EMBL GEMs Pseudoalteromonas ruthenica CP76, a genome-scale metabolic model of Pseudoalteromonas ruthenica CP76. It holds 19 reactions and 29 genes.
The model file names no subsystems; reactions are grouped by the subsystem or pathway that their identifiers have in BiGG, VMH, KEGG or MetaCyc, so a group may be only a fragment of its pathway.

- 4 H+ [cytosol] + 0.5 O2 [periplasm] + 2 Ferrocytochrome c6 [periplasm] -> 2 H+ [periplasm] + H2O [periplasm] + 2 Ferricytochrome c6 [periplasm]. Cytochrome c oxidase, synechocystis (2 protons), no gene assigned.
- 2 H+ [cytosol] + 0.5 O2 [cytosol] + Ubiquinol-8 [cytosol] -> H2O [cytosol] + Ubiquinone-8 [cytosol] + 2 H+ [extracellular space]. Cytochrome oxidase bd (ubiquinol-8: 2 protons), encoded by WP_022946770.1 and WP_022946771.1.
- 2 H+ [cytosol] + 0.5 O2 [cytosol] + Ubiquinol-8 [cytosol] -> H2O [cytosol] + Ubiquinone-8 [cytosol] + 2 H+ [periplasm]. Cytochrome oxidase bd (ubiquinol-8: 2 protons) (periplasm), encoded by WP_022946770.1 and WP_022946771.1.
- 4 H+ [cytosol] + 0.5 O2 [cytosol] + Ubiquinol-8 [cytosol] -> H2O [cytosol] + Ubiquinone-8 [cytosol] + 4 H+ [periplasm]. Cytochrome oxidase bo3 (ubiquinol-8: 4 protons) (periplasm), encoded by WP_022945444.1 and WP_022945445.1 and WP_022945446.1 and WP_081604430.1.
- H+ + NADH + Ubiquinone-8 -> NAD+ + Ubiquinol-8 in the cytosol. NADH dehydrogenase (ubiquinone-8 ), encoded by WP_022943488.1.
- H+ + NADPH + Ubiquinone-8 -> NADP+ + Ubiquinol-8 in the cytosol. NADPH Quinone Reductase (Ubiquinone-8), encoded by WP_022945477.1.
- NAD+ + NADPH -> NADH + NADP+ in the cytosol. NAD transhydrogenase (EC 1.6.1.3), encoded by WP_022945937.1.
- H+ + NADPH + Ubiquinone -> NADP+ + Ubiquinol in the cytosol. QRr, encoded by WP_022943628.1.
- FADH2 + Ubiquinone-8 -> FAD + Ubiquinol-8 in the cytosol. Succinate dehyrdogenase, encoded by sdhD and ACXAEG_RS07235 and WP_040643084.1 and sdhC.
- Ubiquinone-8 + Succinate -> Fumarate + Ubiquinol-8 in the cytosol. Succinate dehydrogenase (irreversible), encoded by sdhD and ACXAEG_RS07235 and WP_040643084.1 and sdhC.
- H+ + NADPH + Oxidized thioredoxin -> NADP+ + Reduced thioredoxin in the cytosol. Thioredoxin reductase (NADPH) (EC 1.8.1.9), encoded by WP_022944174.1 or WP_022945493.1 or (trxA and WP_022944174.1).
- 0.5 O2 + 2 Ferrocytochrome c C42H53FeN8O6S2 -> H2O + 2 Ferricytochrome c in the cytosol. CYO1b, encoded by (ccoP and WP_022943664.1 and ccoO and ccoN) or (coxB and ctaD and ACXAEG_RS13715 and WP_022943702.1).
- 2 H+ [cytosol] + Ubiquinol-8 [cytosol] + 2 Ferricytochrome c [cytosol] -> Ubiquinone-8 [cytosol] + 2 H+ [periplasm] + 2 Ferrocytochrome c C42H53FeN8O6S2 [cytosol]. CYO1 KT, encoded by petA and WP_022945573.1 and ACXAEG_RS13080.
- 2 H+ [cytosol] + Menaquinol 8 [cytosol] + 0.5 O2 [cytosol] -> H2O [cytosol] + Menaquinone 8 [cytosol] + 2 H+ [periplasm]. Cytochrome oxidase bd (menaquinol-8: 2 protons) (periplasm), encoded by WP_022946770.1 and WP_022946771.1.
- H+ + Menaquinone 8 + NADH -> Menaquinol 8 + NAD+ in the cytosol. NADH dehydrogenase (menaquinone-8 & 0 protons), encoded by WP_022943488.1 or wrbA.
- H+ + Menaquinone 8 + NADPH -> Menaquinol 8 + NADP+ in the cytosol. NADPH Quinone Reductase (Menaquinone-8), encoded by wrbA or WP_022945477.1.
- 2-Demethylmenaquinone 8 + H+ + NADH -> 2-Demethylmenaquinol 8 + NAD+ in the cytosol. NADH dehydrogenase (demethylmenaquinone-8 & 0 protons), encoded by WP_022943488.1.
- 2-Demethylmenaquinol 8 [cytosol] + H+ [extracellular space] + Trimethylamine N-oxide [extracellular space] -> 2-Demethylmenaquinone 8 [cytosol] + H2O [extracellular space] + Trimethylamine [extracellular space]. Trimethylamine N-oxide reductase (demethylmenaquinol 8), no gene assigned.
- 2-Demethylmenaquinone 8 + H+ + NADPH -> 2-Demethylmenaquinol 8 + NADP+ in the cytosol. NADPH Quinone Reductase (2-Demethylmenaquinone-8), encoded by WP_022945477.1.